Taf2
Organism: Rattus norvegicus (translated from human by orthology)
Identifier: F1LNY6

Regulation collected from pathway and interaction resources:
1. Taf1 acts on Taf2 [BioGRID, HINT, HPRD, PhosphoPoint, SPIKE; PMID 10469661, 27007846, 30442764, 33795473, 33958484, 36201575, 38127763, 7680771, 14580349, 16713569]
2. Nr1i2 (Nuclear receptor subfamily 1 group I member 2) induces transcription of Taf2 [HTRI, HTRIdb, DoRothEA confidence D; PMID 19129222]
3. Binding partners, no direction known: Taf6 [HINT, HPRD; PMID 27007846, 30442764, 33795473, 33958484, 36201575, 38127763, 14580349]; Taf8 [HINT, HPRD; PMID 27007846, 30442764, 33795473, 33958484, 33961781, 36201575, 38127763, 14580349]